A KEGG organism pathway
Organism: Streptococcus mutans NN2025 (serotype c) (Prokaryotes > Bacteria > Bacilli > Streptococcus)
Derived from the reference map by orthology, which does not show that the pathway is active here.

Reactions
  L-Leucine <=> 4-Methyl-2-oxopentanoate. L-Leucine + 2-Oxoglutarate <=> 4-Methyl-2-oxopentanoate + L-Glutamate (R01090, EC 2.6.1.42). Catalysed by branched-chain amino acid aminotransferase: ilvE (SmuNN2025_0846).
  Enzyme N6-(dihydrolipoyl)lysine => Enzyme N6-(lipoyl)lysine. Enzyme N6-(dihydrolipoyl)lysine + NAD+ <=> Enzyme N6-(lipoyl)lysine + NADH + H+ (R07618, EC 1.8.1.4). Catalysed by dihydrolipoyl dehydrogenase: adhD (SmuNN2025_0118), pdhD (SmuNN2025_0677).
  Acetyl-CoA + Acetoacetyl-CoA => (S)-3-Hydroxy-3-methylglutaryl-CoA. (S)-3-Hydroxy-3-methylglutaryl-CoA + CoA <=> Acetyl-CoA + H2O + Acetoacetyl-CoA (R01978, EC 2.3.3.10). Catalysed by hydroxymethylglutaryl-CoA synthase: SmuNN2025_1084.
  L-Valine <=> 3-Methyl-2-oxobutanoic acid. L-Valine + 2-Oxoglutarate <=> 3-Methyl-2-oxobutanoic acid + L-Glutamate (R01214, EC 2.6.1.42). Catalysed by branched-chain amino acid aminotransferase: ilvE.
  L-Isoleucine <=> (S)-3-Methyl-2-oxopentanoic acid. L-Isoleucine + 2-Oxoglutarate <=> (S)-3-Methyl-2-oxopentanoic acid + L-Glutamate (R02199, EC 2.6.1.42). Catalysed by branched-chain amino acid aminotransferase: ilvE.

The pathway described above: Valine, leucine and isoleucine degradation - Streptococcus mutans NN2025 (serotype c)
KEGG pathway smc00280
Class: Metabolism > Amino acid metabolism
